PlantSEED subsystem: Sinapate ester biosynthesis

Organism: Setaria italica. PlantSEED functional roles with their genes and reactions; genes were assigned by protein similarity to curated Arabidopsis enzymes.

Sinapoylglucose--choline O-sinapoyltransferase (EC 2.3.1.91)
  genes: Si035415m
  beta-D-Glucose + Sinapine <=> Choline + 1-O-Sinapoyl-beta-D-glucose

Class: Specialized metabolism

MetaCyc pathways covered: sinapate ester biosynthesis